Organism: Capsicum annuum
Source: MapMan bin assignment (PLAZA 5.0)

Genes assigned to this bin (5):
CAN.G1432.27, CAN.G644.44, CAN.G825.17, CAN.G862.26, CAN.G88.6

MapMan bin: Lipid metabolism > glycerolipid biosynthesis > triacylglycerol > phospholipid:diacylglycerol acyltransferase activities > phospholipid:diacylglycerol acyltransferase (PDAT)
Identifier: 5.2.3.2.1
Parent bin: Lipid metabolism > glycerolipid biosynthesis > triacylglycerol > phospholipid:diacylglycerol acyltransferase activities
